Organism: Botryotinia convoluta. Proteins placed by automatic annotation (unreviewed entries).

Other members. Genes: BCON_0134g00300 (A0A4Z1I8B2)

Pathway: iron-sulfur cluster biosynthesis (cofactor biosynthesis) in Botryotinia convoluta.
